Organism: Cicer arietinum
Source: PlantRegMap
Method: promoter scan with the factor's binding motif, no further support

Genes with the motif in their promoter (872):
cemA, CYP73, HP3, LOC101488223, LOC101488238, LOC101488256, LOC101488312, LOC101488330, LOC101488343, LOC101488358, LOC101488373, LOC101488375, LOC101488380, LOC101488414, LOC101488423, LOC101488621, LOC101488636, LOC101488731, LOC101488755, LOC101488768, LOC101488775, LOC101488803, LOC101488813, LOC101488818, LOC101488845,
LOC101488851, LOC101488854, LOC101488869, LOC101488900, LOC101489001, LOC101489006, LOC101489056, LOC101489079, LOC101489138, LOC101489192, LOC101489244, LOC101489260, LOC101489309, LOC101489332, LOC101489429, LOC101489445, LOC101489466, LOC101489524, LOC101489557, LOC101489562, LOC101489572, LOC101489728, LOC101489801, LOC101489870, LOC101489907,
LOC101489974, LOC101490004, LOC101490078, LOC101490193, LOC101490270, LOC101490311, LOC101490329, LOC101490348, LOC101490359, LOC101490364, LOC101490393, LOC101490431, LOC101490565, LOC101490571, LOC101490622, LOC101490666, LOC101490725, LOC101490768, LOC101490804, LOC101490808, LOC101490831, LOC101490849, LOC101490871, LOC101490897, LOC101490929,
LOC101490966, LOC101490987, LOC101490990, LOC101491004, LOC101491063, LOC101491075, LOC101491096, LOC101491125, LOC101491234, LOC101491298, LOC101491330, LOC101491331, LOC101491362, LOC101491422, LOC101491475, LOC101491486, LOC101491533, LOC101491550, LOC101491557, LOC101491559, LOC101491578, LOC101491598, LOC101491606, LOC101491637, LOC101491766,
LOC101491900, LOC101491916, LOC101491923, LOC101491954, LOC101491965, LOC101491987, LOC101491997, LOC101492075, LOC101492168, LOC101492218, LOC101492256, LOC101492265, LOC101492278, LOC101492360, LOC101492389, LOC101492399, LOC101492417, LOC101492450, LOC101492470, LOC101492526, LOC101492530, LOC101492604, LOC101492617, LOC101492691, LOC101492746,
LOC101492807, LOC101492877, LOC101492880, LOC101492886, LOC101492910, LOC101492913, LOC101492962, LOC101492979, LOC101492988, LOC101493060, LOC101493088, LOC101493113, LOC101493356, LOC101493366, LOC101493382, LOC101493406, LOC101493420, LOC101493436, LOC101493485, LOC101493498, LOC101493502, LOC101493524, LOC101493555, LOC101493581, LOC101493603,
LOC101493674, LOC101493700, LOC101493896, LOC101493929, LOC101493941, LOC101494031, LOC101494062, LOC101494063, LOC101494111, LOC101494127, LOC101494131, LOC101494149, LOC101494156, LOC101494163, LOC101494185, LOC101494210, LOC101494212, LOC101494219, LOC101494233, LOC101494261, LOC101494268, LOC101494300, LOC101494341, LOC101494365, LOC101494375,
LOC101494396, LOC101494409, LOC101494450, LOC101494467, LOC101494498, LOC101494547, LOC101494573, LOC101494624, LOC101494683, LOC101494712, LOC101494733, LOC101494768, LOC101494788, LOC101494794, LOC101494816, LOC101494823, LOC101494905, LOC101494909, LOC101494927, LOC101494933, LOC101494947, LOC101494964, LOC101494968, LOC101494974, LOC101495004,
LOC101495037, LOC101495041, LOC101495083, LOC101495168, LOC101495272, LOC101495278, LOC101495283, LOC101495285, LOC101495307, LOC101495319, LOC101495331, LOC101495350, LOC101495353, LOC101495373, LOC101495382, LOC101495433, LOC101495434, LOC101495473, LOC101495499, LOC101495527, LOC101495529, LOC101495551, LOC101495581, LOC101495663, LOC101495715,
LOC101495731, LOC101495759, LOC101495772, LOC101495965, LOC101495988, LOC101496030, LOC101496034, LOC101496074, LOC101496105, LOC101496193, LOC101496253, LOC101496262, LOC101496333, LOC101496358, LOC101496385, LOC101496409, LOC101496450, LOC101496476, LOC101496481, LOC101496485, LOC101496497, LOC101496519, LOC101496544, LOC101496577, LOC101496614,
LOC101496628, LOC101496689, LOC101496702, LOC101496708, LOC101496714, LOC101496755, LOC101496778, LOC101496823, LOC101496881, LOC101496887, LOC101496911, LOC101496922, LOC101496951, LOC101496984, LOC101497034, LOC101497050, LOC101497095, LOC101497097, LOC101497222, LOC101497277, LOC101497300, LOC101497309, LOC101497367, LOC101497395, LOC101497405,
LOC101497420, LOC101497467, LOC101497475, LOC101497503, LOC101497540, LOC101497550, LOC101497635, LOC101497640, LOC101497651, LOC101497809, LOC101497822, LOC101497823, LOC101498065, LOC101498112, LOC101498113, LOC101498128, LOC101498148, LOC101498149, LOC101498175, LOC101498208, LOC101498225, LOC101498231, LOC101498266, LOC101498272, LOC101498285,
LOC101498358, LOC101498377, LOC101498403, LOC101498479, LOC101498641, LOC101498695, LOC101498700, LOC101498717, LOC101498782, LOC101498844, LOC101498964, LOC101499023, LOC101499030, LOC101499095, LOC101499114, LOC101499138, LOC101499150, LOC101499173, LOC101499187, LOC101499262, LOC101499274, LOC101499280, LOC101499286, LOC101499289, LOC101499355,
LOC101499391, LOC101499414, LOC101499420, LOC101499480, LOC101499488, LOC101499489, LOC101499514, LOC101499515, LOC101499523, LOC101499697, LOC101499710, LOC101499714, LOC101499762, LOC101499785, LOC101499801, LOC101499804, LOC101499821, LOC101499823, LOC101499838, LOC101499875, LOC101499905, LOC101499971, LOC101499998, LOC101500002, LOC101500072,
LOC101500201, LOC101500213, LOC101500255, LOC101500276, LOC101500288, LOC101500316, LOC101500329, LOC101500432, LOC101500449, LOC101500489, LOC101500525, LOC101500527, LOC101500569, LOC101500615, LOC101500697, LOC101500747, LOC101500785, LOC101500811, LOC101500813, LOC101500821, LOC101500824, LOC101500827, LOC101500851, LOC101500879, LOC101500914,
LOC101500935, LOC101500969, LOC101500979, LOC101500986, LOC101500988, LOC101501011, LOC101501072, LOC101501108, LOC101501156, LOC101501181, LOC101501301, LOC101501372, LOC101501374, LOC101501424, LOC101501558, LOC101501560, LOC101501573, LOC101501599, LOC101501668, LOC101501733, LOC101501746, LOC101501751, LOC101501826, LOC101501830, LOC101501832,
LOC101501991, LOC101502086, LOC101502195, LOC101502210, LOC101502261, LOC101502386, LOC101502440, LOC101502467, LOC101502509, LOC101502568, LOC101502620, LOC101502632, LOC101502728, LOC101502844, LOC101502932, LOC101503007, LOC101503021, LOC101503056, LOC101503082, LOC101503122, LOC101503200, LOC101503222, LOC101503254, LOC101503264, LOC101503268,
LOC101503282, LOC101503306, LOC101503472, LOC101503474, LOC101503478, LOC101503498, LOC101503555, LOC101503557, LOC101503585, LOC101503654, LOC101503705, LOC101503710, LOC101503780, LOC101503959, LOC101503967, LOC101504017, LOC101504127, LOC101504128, LOC101504144, LOC101504171, LOC101504199, LOC101504301, LOC101504309, LOC101504323, LOC101504331,
LOC101504411, LOC101504436, LOC101504437, LOC101504448, LOC101504481, LOC101504493, LOC101504508, LOC101504620, LOC101504647, LOC101504733, LOC101504741, LOC101504757, LOC101504759, LOC101504764, LOC101504811, LOC101504835, LOC101504845, LOC101504864, LOC101504924, LOC101504954, LOC101505052, LOC101505084, LOC101505092, LOC101505180, LOC101505222,
LOC101505225, LOC101505237, LOC101505262, LOC101505291, LOC101505352, LOC101505372, LOC101505494, LOC101505526, LOC101505628, LOC101505640, LOC101505659, LOC101505683, LOC101505730, LOC101505770, LOC101505874, LOC101505876, LOC101505879, LOC101505889, LOC101505893, LOC101505901, LOC101505965, LOC101506015, LOC101506040, LOC101506067, LOC101506068,
LOC101506069, LOC101506106, LOC101506179, LOC101506216, LOC101506249, LOC101506260, LOC101506321, LOC101506384, LOC101506429, LOC101506473, LOC101506509, LOC101506512, LOC101506544, LOC101506596, LOC101506684, LOC101506741, LOC101506812, LOC101506856, LOC101506869, LOC101506946, LOC101506985, LOC101507012, LOC101507039, LOC101507163, LOC101507166,
LOC101507176, LOC101507205, LOC101507214, LOC101507238, LOC101507247, LOC101507260, LOC101507330, LOC101507448, LOC101507456, LOC101507469, LOC101507479, LOC101507516, LOC101507556, LOC101507576, LOC101507583, LOC101507588, LOC101507589, LOC101507613, LOC101507617, LOC101507654, LOC101507683, LOC101507735, LOC101507738, LOC101507765, LOC101507863,
LOC101507905, LOC101507931, LOC101507940, LOC101507941, LOC101507988, LOC101508002, LOC101508041, LOC101508130, LOC101508191, LOC101508241, LOC101508272, LOC101508305, LOC101508307, LOC101508330, LOC101508399, LOC101508435, LOC101508622, LOC101508623, LOC101508638, LOC101508662, LOC101508705, LOC101508713, LOC101508826, LOC101508917, LOC101508932,
LOC101508935, LOC101508978, LOC101509006, LOC101509056, LOC101509057, LOC101509105, LOC101509116, LOC101509122, LOC101509146, LOC101509180, LOC101509185, LOC101509265, LOC101509273, LOC101509323, LOC101509364, LOC101509372, LOC101509448, LOC101509456, LOC101509478, LOC101509505, LOC101509534, LOC101509567, LOC101509579, LOC101509621, LOC101509652,
LOC101509661, LOC101509668, LOC101509717, LOC101509739, LOC101509746, LOC101509759, LOC101509782, LOC101509790, LOC101509823, LOC101509826, LOC101509829, LOC101509833, LOC101509834, LOC101509868, LOC101509873, LOC101509946, LOC101509985, LOC101509987, LOC101510022, LOC101510073, LOC101510089, LOC101510099, LOC101510145, LOC101510159, LOC101510174,
LOC101510211, LOC101510222, LOC101510318, LOC101510351, LOC101510380, LOC101510449, LOC101510499, LOC101510523, LOC101510608, LOC101510738, LOC101510769, LOC101510778, LOC101510873, LOC101510897, LOC101510921, LOC101511011, LOC101511021, LOC101511024, LOC101511025, LOC101511031, LOC101511053, LOC101511122, LOC101511132, LOC101511208, LOC101511239,
LOC101511325, LOC101511338, LOC101511378, LOC101511399, LOC101511437, LOC101511467, LOC101511499, LOC101511505, LOC101511532, LOC101511556, LOC101511609, LOC101511642, LOC101511676, LOC101511682, LOC101511700, LOC101511725, LOC101511727, LOC101511768, LOC101511816, LOC101511841, LOC101511882, LOC101511897, LOC101511925, LOC101511957, LOC101511967,
LOC101511972, LOC101512154, LOC101512161, LOC101512162, LOC101512172, LOC101512219, LOC101512257, LOC101512285, LOC101512334, LOC101512392, LOC101512425, LOC101512474, LOC101512484, LOC101512500, LOC101512562, LOC101512637, LOC101512771, LOC101513038, LOC101513081, LOC101513094, LOC101513161, LOC101513164, LOC101513191, LOC101513196, LOC101513212,
LOC101513218, LOC101513391, LOC101513425, LOC101513454, LOC101513475, LOC101513488, LOC101513500, LOC101513530, LOC101513542, LOC101513569, LOC101513578, LOC101513588, LOC101513627, LOC101513699, LOC101513759, LOC101513814, LOC101513821, LOC101513824, LOC101513896, LOC101513903, LOC101513918, LOC101513953, LOC101513986, LOC101514045, LOC101514072,
LOC101514233, LOC101514241, LOC101514243, LOC101514275, LOC101514320, LOC101514348, LOC101514355, LOC101514454, LOC101514531, LOC101514556, LOC101514562, LOC101514604, LOC101514804, LOC101514820, LOC101514836, LOC101514929, LOC101514958, LOC101514995, LOC101515009, LOC101515030, LOC101515063, LOC101515075, LOC101515084, LOC101515096, LOC101515100,
LOC101515105, LOC101515106, LOC101515163, LOC101515245, LOC101515246, LOC101515269, LOC101515280, LOC101515305, LOC101515306, LOC101515313, LOC101515315, LOC101515368, LOC101515370, LOC101515413, LOC101515430, LOC101515432, LOC101515452, LOC101515490, LOC101515547, LOC101515561, LOC101515627, LOC101515667, LOC101515699, LOC101515708, LOC101515717,
LOC101515755, LOC101515776, LOC105851092, LOC105851106, LOC105851155, LOC105851180, LOC105851217, LOC105851220, LOC105851223, LOC105851248, LOC105851305, LOC105851337, LOC105851350, LOC105851355, LOC105851360, LOC105851422, LOC105851440, LOC105851479, LOC105851523, LOC105851546, LOC105851567, LOC105851570, LOC105851630, LOC105851666, LOC105851676,
LOC105851694, LOC105851708, LOC105851715, LOC105851724, LOC105851755, LOC105851775, LOC105851776, LOC105851814, LOC105851826, LOC105851833, LOC105851839, LOC105851869, LOC105851891, LOC105851929, LOC105851962, LOC105852004, LOC105852018, LOC105852061, LOC105852066, LOC105852085, LOC105852087, LOC105852089, LOC105852100, LOC105852160, LOC105852180,
LOC105852218, LOC105852220, LOC105852226, LOC105852230, LOC105852242, LOC105852271, LOC105852287, LOC105852313, LOC105852353, LOC105852380, LOC105852389, LOC105852398, LOC105852411, LOC105852429, LOC105852430, LOC105852472, LOC105852488, LOC105852599, LOC105852620, LOC105852621, LOC105852631, LOC105852666, LOC105852667, LOC105852734, LOC105852739,
LOC105852752, LOC105852786, LOC105852810, LOC105852811, LOC105852853, LOC105852900, LOC105852912, LOC105852928, LOC105852966, LOC105853005, LOC105853058, LOC105853066, LOC105853093, LOC105853133, MPK1, rpl14, TRNAA-AGC, TRNAP-CGG, TRNAV-AAC, UGT79B24, UGT82A3, UGT92G3

Regulon: LOC101504460 targets
Product: ethylene-responsive transcription factor RAP2-4-like
